Organism: Populus alba x Populus glandulosa

Ligands in cell-cell communication lists:
- Pag.A01G004503.1.v3.1: listed by PlantPhoneDB; from orthologs
- Pag.A01G004503.3.v3.1: listed by PlantPhoneDB; from orthologs
- Pag.A02G001065.1.v3.1: listed by PlantPhoneDB; from orthologs
- Pag.A02G002468.2.v3.1: listed by PlantPhoneDB; from orthologs
- Pag.A02G002468.3.v3.1: listed by PlantPhoneDB; from orthologs
- Pag.A05G000556.1.v3.1: listed by PlantPhoneDB; from orthologs
- Pag.A05G001231.1.v3.1: listed by PlantPhoneDB; from orthologs
- Pag.A05G001455.1.v3.1: listed by PlantPhoneDB; from orthologs
- Pag.A09G000645.1.v3.1: listed by PlantPhoneDB; from orthologs
- Pag.A09G000645.2.v3.1: listed by PlantPhoneDB; from orthologs
- Pag.A09G001158.1.v3.1: listed by PlantPhoneDB; from orthologs
- Pag.A13G000071.1.v3.1: listed by PlantPhoneDB; from orthologs
- Pag.A15G001394.1.v3.1: listed by PlantPhoneDB; from orthologs
- Pag.A16G000711.1.v3.1: listed by PlantPhoneDB; from orthologs
- Pag.A17G000030.1.v3.1: listed by PlantPhoneDB; from orthologs
- Pag.B01G004278.1.v3.1: listed by PlantPhoneDB; from orthologs
- Pag.B01G004717.3.v3.1: listed by PlantPhoneDB; from orthologs
- Pag.B01G004717.4.v3.1: listed by PlantPhoneDB; from orthologs
- Pag.B04G000805.1.v3.1: listed by PlantPhoneDB; from orthologs
- Pag.B05G000556.1.v3.1: listed by PlantPhoneDB; from orthologs
- Pag.B05G001253.1.v3.1: listed by PlantPhoneDB; from orthologs
- Pag.B05G001461.1.v3.1: listed by PlantPhoneDB; from orthologs
- Pag.B07G000096.1.v3.1: listed by PlantPhoneDB; from orthologs
- Pag.B09G000636.1.v3.1: listed by PlantPhoneDB; from orthologs
- Pag.B09G000636.2.v3.1: listed by PlantPhoneDB; from orthologs
- Pag.B09G001217.1.v3.1: listed by PlantPhoneDB; from orthologs
- Pag.B12G001249.1.v3.1: listed by PlantPhoneDB; from orthologs
- Pag.B13G000457.1.v3.1: listed by PlantPhoneDB; from orthologs
- Pag.B16G000061.1.v3.1: listed by PlantPhoneDB; from orthologs
- Pag.B16G000735.1.v3.1: listed by PlantPhoneDB; from orthologs

Receptor: Pag.B01G002485.5.v3.1